# Photosynthesis > photophosphorylation > photosystem I > PS-I complex

Organism: Populus trichocarpa
Source: MapMan bin assignment (PLAZA 5.0)

Photosynthesis > photophosphorylation > photosystem I > PS-I complex > apoprotein component PsaA (1):
LOC127904138

Photosynthesis > photophosphorylation > photosystem I > PS-I complex > component PsaJ (1):
Potri.003G067501

Photosynthesis > photophosphorylation > photosystem I > PS-I complex > component PsaK (2):
LOC18107507 LOC7471593

Photosynthesis > photophosphorylation > photosystem I > PS-I complex > component PsaL (2):
- LOC7463368 (photosystem I reaction center subunit XI, chloroplastic)
- LOC7471126 (photosystem I reaction center subunit XI, chloroplastic)

Photosynthesis > photophosphorylation > photosystem I > PS-I complex > component PsaN (2):
LOC7466740, LOC7466843

Photosynthesis > photophosphorylation > photosystem I > PS-I complex > component PsaO (2):
LOC18098086, LOC7478569

Photosynthesis > photophosphorylation > photosystem I > PS-I complex > apoprotein component PsaB (1):
- LOC127904139 (photosystem I P700 chlorophyll a apoprotein A2)

Photosynthesis > photophosphorylation > photosystem I > PS-I complex > component PsaC (1):
Potri.019G014344

Photosynthesis > photophosphorylation > photosystem I > PS-I complex > component PsaD (2):
LOC7474216, LOC7467482

Photosynthesis > photophosphorylation > photosystem I > PS-I complex > component PsaE (1):
LOC7471200

Photosynthesis > photophosphorylation > photosystem I > PS-I complex > component PsaF (2):
Potri.003G148900 LOC7477808

Photosynthesis > photophosphorylation > photosystem I > PS-I complex > component PsaG (2):
LOC18103568 LOC7457672

Photosynthesis > photophosphorylation > photosystem I > PS-I complex > component PsaH (1):
- LOC7478401 (photosystem I reaction center subunit VI, chloroplastic)

Photosynthesis > photophosphorylation > photosystem I > PS-I complex > component PsaI (2):
Potri.016G094033, psaI

Identifier: 1.1.4.2
Parent bin: Photosynthesis > photophosphorylation > photosystem I
Child terms with annotated genes: Photosynthesis > photophosphorylation > photosystem I > PS-I complex > apoprotein component PsaA (1); Photosynthesis > photophosphorylation > photosystem I > PS-I complex > component PsaJ (1); Photosynthesis > photophosphorylation > photosystem I > PS-I complex > component PsaK (2); Photosynthesis > photophosphorylation > photosystem I > PS-I complex > component PsaL (2); Photosynthesis > photophosphorylation > photosystem I > PS-I complex > component PsaN (2); Photosynthesis > photophosphorylation > photosystem I > PS-I complex > component PsaO (2); Photosynthesis > photophosphorylation > photosystem I > PS-I complex > apoprotein component PsaB (1); Photosynthesis > photophosphorylation > photosystem I > PS-I complex > component PsaC (1); Photosynthesis > photophosphorylation > photosystem I > PS-I complex > component PsaD (2); Photosynthesis > photophosphorylation > photosystem I > PS-I complex > component PsaE (1); Photosynthesis > photophosphorylation > photosystem I > PS-I complex > component PsaF (2); Photosynthesis > photophosphorylation > photosystem I > PS-I complex > component PsaG (2); Photosynthesis > photophosphorylation > photosystem I > PS-I complex > component PsaH (1); Photosynthesis > photophosphorylation > photosystem I > PS-I complex > component PsaI (2)
